RNA processing > RNA modification
Digitaria exilis, MapMan bin assignment (PLAZA 5.0)

Identifier: 16.5
Parent bin: RNA processing
Child terms with annotated genes: RNA processing > RNA modification > adenosine deamination (4); RNA processing > RNA modification > histidine-tRNA maturation (1); RNA processing > RNA modification > tRNA-derived fragment biogenesis (15); RNA processing > RNA modification > N6-threonylcarbamoylation (13); RNA processing > RNA modification > pseudouridylation (28); RNA processing > RNA modification > dihydrouridylation (6); RNA processing > RNA modification > thiolation (16); RNA processing > RNA modification > methylthiolation (1); RNA processing > RNA modification > tRNA methylation (40); RNA processing > RNA modification > mRNA methylation (36); RNA processing > RNA modification > acetylation (4)

RNA processing > RNA modification > adenosine deamination (4):
- Dexi7A01G0023530
- Dexi7B01G0024140
- Dexi9A01G0037270
- DexiUA01G0020980

RNA processing > RNA modification > histidine-tRNA maturation (1):
Dexi5A01G0022020

RNA processing > RNA modification > tRNA-derived fragment biogenesis (15):
Dexi2A01G0034060, Dexi5A01G0035360, Dexi2A01G0024410, Dexi2B01G0023090, Dexi5B01G0035350, Dexi6B01G0012730, Dexi6B01G0012750, Dexi2A01G0024400, Dexi6A01G0014460, Dexi2B01G0023130, Dexi2A01G0034080, Dexi2A01G0034070, Dexi2B01G0032820, Dexi2B01G0032810, Dexi2B01G0023100

RNA processing > RNA modification > N6-threonylcarbamoylation (13):
Dexi5B01G0007520, GCP1, Dexi5B01G0028310, Dexi3A01G0013750, Dexi9A01G0043940, Dexi5A01G0007090, Dexi2A01G0018110, Dexi9B01G0043220, Dexi5A01G0028090, Dexi3B01G0014020, Dexi9B01G0022550, Dexi2B01G0017030, Dexi9A01G0023120

RNA processing > RNA modification > pseudouridylation (28):
- DexiUA01G0017250
- Dexi3B01G0005320
- Dexi3A01G0005320
- Dexi4A01G0023580
- Dexi9A01G0034020
- Dexi9B01G0032820
- Dexi7A01G0015470
- Dexi1A01G0022880
- Dexi3A01G0008290
- Dexi3A01G0019420
- Dexi2B01G0011990
- Dexi1B01G0021730
- Dexi4A01G0019890
- DexiUA01G0008810
- Dexi6A01G0018490
- Dexi4B01G0019400
- Dexi9B01G0035130
- Dexi3A01G0032300
- Dexi6B01G0017210
- Dexi2B01G0012000
- Dexi5B01G0035060
- Dexi2B01G0032940
- Dexi3B01G0033780
- Dexi9A01G0036450
- Dexi2A01G0034180
- Dexi7B01G0016200
- Dexi1B01G0014080
- Dexi2A01G0012810

RNA processing > RNA modification > dihydrouridylation (6):
Dexi7B01G0003740, Dexi7A01G0002890, Dexi7A01G0013550, Dexi7B01G0014350, Dexi7B01G0001090, DexiUA01G0025150

RNA processing > RNA modification > thiolation (16):
Dexi4A01G0005220 Dexi3B01G0036640 Dexi7A01G0014520 DexiUA01G0003690 Dexi2B01G0024920 Dexi1A01G0005200 Dexi3B01G0035520 Dexi1A01G0028320 Dexi1B01G0027100 Dexi7B01G0015400 DexiUA01G0024180 Dexi4B01G0005600 Dexi3A01G0033900 Dexi3A01G0033890 Dexi2A01G0026290 DexiUA01G0026020

RNA processing > RNA modification > methylthiolation (1):
- Dexi7A01G0006780

RNA processing > RNA modification > tRNA methylation (40):
Dexi9B01G0039040, Dexi9A01G0002430, Dexi5B01G0014290, Dexi5A01G0014130, Dexi7B01G0016390, Dexi9A01G0047440, Dexi5B01G0003340, Dexi6A01G0010550, Dexi4A01G0009620, DexiUA01G0022160, Dexi2B01G0019190, Dexi9A01G0049770, Dexi6B01G0004960, Dexi1B01G0015890, Dexi1B01G0024850, Dexi1A01G0016930, Dexi9B01G0008650, Dexi7B01G0000350, Dexi6B01G0015250, Dexi1B01G0026470, Dexi7A01G0015660, Dexi2A01G0020350, Dexi9A01G0009030, Dexi9B01G0048840, Dexi4B01G0022320,
Dexi9B01G0002180, Dexi6A01G0015960, Dexi4B01G0009970, Dexi1A01G0029000, Dexi1A01G0025960, Dexi5A01G0003310, Dexi6A01G0005320, Dexi9B01G0049360, Dexi7A01G0002770, Dexi9A01G0049390, Dexi4A01G0022850, Dexi5B01G0014300, DexiUA01G0028130, Dexi9B01G0046800, Dexi6A01G0010560

RNA processing > RNA modification > mRNA methylation (36):
Dexi1A01G0009360, Dexi1A01G0023070, Dexi1B01G0009000, Dexi1B01G0022040, Dexi2A01G0004050, Dexi2A01G0035870, Dexi2B01G0003850, Dexi2B01G0034570, Dexi3A01G0024480, Dexi3B01G0008060, Dexi3B01G0025140, Dexi5A01G0015010, Dexi5A01G0023350, Dexi5B01G0015160, Dexi5B01G0023650, Dexi6A01G0007870, Dexi6A01G0021040, Dexi6B01G0006580, Dexi6B01G0020010, Dexi7A01G0018350, Dexi7B01G0019010, Dexi9A01G0005620, Dexi9A01G0008910, Dexi9A01G0018050, Dexi9A01G0019510,
Dexi9A01G0021870, Dexi9A01G0046560, Dexi9A01G0047090, Dexi9B01G0005390, Dexi9B01G0008520, Dexi9B01G0017720, Dexi9B01G0019100, Dexi9B01G0021310, Dexi9B01G0045900, Dexi9B01G0046480, DexiUA01G0021180

RNA processing > RNA modification > acetylation (4):
Dexi3A01G0015400 Dexi8B01G0011510 Dexi3B01G0015650 Dexi8A01G0012790
